L-tryptophan degradation via kynurenine pathway in Scleropages formosus

Class: Amino-acid degradation. Proteins placed by automatic annotation (unreviewed entries).

Sub-pathway: L-kynurenine from L-tryptophan
Step 1 of 2: tryptophan 2,3-dioxygenase (EC 1.13.11.11). Genes: TDO2 (A0A8C9RPF4)
  L-tryptophan + O2 = N-formyl-L-kynurenine [RHEA:24536]
Step 2 of 2: arylformamidase (EC 3.5.1.9). Genes: AFMID (A0A8C9S705)
  N-formyl-L-kynurenine + H2O = L-kynurenine + formate + H(+) [RHEA:13009]
